Organism: Trueperella pyogenes TP6375, genome GCF_000612055.1 (Actinomycetota); 7 of 8 orthologous groups of one pathway present.

- Zwf, Glucose-6-phosphate dehydrogenase (COG0364; EC 1.1.1.49): CQ11_RS00445 (WP_025295654.1, 509 aa)
  D-glucose 6-phosphate + NADP(+) = 6-phospho-D-glucono-1,5-lactone + NADPH + H(+)
- Pgl, 6-phosphogluconolactonase (COG0363; EC 3.1.1.31): CQ11_RS09950 (WP_025297063.1, 258 aa)
  6-phospho-D-glucono-1,5-lactone + H2O = 6-phospho-D-gluconate + H(+)
- Gnd, 6-phosphogluconate dehydrogenase (COG0362; EC 1.1.1.44): CQ11_RS06835 (WP_025296578.1, 483 aa), CQ11_RS09150 (WP_051521948.1, 657 aa)
  6-phospho-D-gluconate + NADP(+) = D-ribulose 5-phosphate + CO2 + NADPH
- Rpe, Ribulose-5-phosphate 3-epimerase (COG0036; EC 5.1.3.1): CQ11_RS00595 (WP_025295678.1, 220 aa)
  D-ribulose 5-phosphate = D-xylulose 5-phosphate
- RpiB, Ribose 5-phosphate isomerase B (COG0698; EC 5.3.1.6): CQ11_RS02260 (WP_025295909.1, 152 aa), CQ11_RS08930 (WP_025296899.1, 145 aa)
  aldehydo-D-ribose 5-phosphate = D-ribulose 5-phosphate
- TktA, Transketolase (COG0021; EC 2.2.1.1): CQ11_RS00455 (WP_025295656.1, 693 aa)
  D-sedoheptulose 7-phosphate + D-glyceraldehyde 3-phosphate = aldehydo-D-ribose 5-phosphate + D-xylulose 5-phosphate
- TalB, Transaldolase (COG0176; EC 2.2.1.2): CQ11_RS00450 (WP_038567033.1, 366 aa), CQ11_RS06780 (WP_024963714.1, 359 aa)
  D-sedoheptulose 7-phosphate + D-glyceraldehyde 3-phosphate = D-erythrose 4-phosphate + beta-D-fructose 6-phosphate
Not found in this genome: RpiA (COG0120)

Pathway or system: Pentose phosphate pathway.
